Solute transport > carrier-mediated transport > MOP superfamily > MATE family > metabolite transporter (DTX)
Prasinoderma coloniale, MapMan bin assignment (PLAZA 5.0)

Identifier: 24.2.4.1.1
Parent bin: Solute transport > carrier-mediated transport > MOP superfamily > MATE family

Genes assigned to this bin (4):
PRCOL_00001576 PRCOL_00003963 PRCOL_00001478 PRCOL_00002072
